L-lysine biosynthesis via DAP pathway in Notoacmeibacter marinus

Class: Amino-acid biosynthesis. Proteins placed by automatic annotation (unreviewed entries).

Sub-pathway: (S)-tetrahydrodipicolinate from L-aspartate
Step 1 of 4: aspartate kinase (EC 2.7.2.4). Genes: B7H23_07540 (A0A231V4M9)
  L-aspartate + ATP = 4-phospho-L-aspartate + ADP [RHEA:23776]
Step 2 of 4: aspartate-semialdehyde dehydrogenase (EC 1.2.1.11). Genes: asd (B7H23_05055, A0A231V2B0)
  L-aspartate 4-semialdehyde + phosphate + NADP(+) = 4-phospho-L-aspartate + NADPH + H(+) [RHEA:24284]
Step 3 of 4: 4-hydroxy-tetrahydrodipicolinate synthase (EC 4.3.3.7). Genes: dapA (B7H23_14490, A0A231UTV8)
  L-aspartate 4-semialdehyde + pyruvate = (2S,4S)-4-hydroxy-2,3,4,5-tetrahydrodipicolinate + H2O + H(+) [RHEA:34171]
Step 4 of 4: 4-hydroxy-tetrahydrodipicolinate reductase (EC 1.17.1.8). Genes: dapB (B7H23_03405, A0A231V1K6)
  (S)-2,3,4,5-tetrahydrodipicolinate + NADP(+) + H2O = (2S,4S)-4-hydroxy-2,3,4,5-tetrahydrodipicolinate + NADPH + H(+) [RHEA:35331]
  (S)-2,3,4,5-tetrahydrodipicolinate + NAD(+) + H2O = (2S,4S)-4-hydroxy-2,3,4,5-tetrahydrodipicolinate + NADH + H(+) [RHEA:35323]

Sub-pathway: LL-2,6-diaminopimelate from (S)-tetrahydrodipicolinate (succinylase route)
Step 1 of 3: 2,3,4,5-tetrahydropyridine-2,6-dicarboxylate N-succinyltransferase (EC 2.3.1.117). Genes: dapD (B7H23_02150, A0A231V0P2)
  (S)-2,3,4,5-tetrahydrodipicolinate + succinyl-CoA + H2O = (S)-2-succinylamino-6-oxoheptanedioate + CoA [RHEA:17325]
Step 3 of 3: succinyl-diaminopimelate desuccinylase (EC 3.5.1.18). Genes: dapE (B7H23_02160, A0A231V167)
  N-succinyl-(2S,6S)-2,6-diaminopimelate + H2O = (2S,6S)-2,6-diaminopimelate + succinate [RHEA:22608]

Sub-pathway: DL-2,6-diaminopimelate from LL-2,6-diaminopimelate
Step 1 of 1: diaminopimelate epimerase (EC 5.1.1.7). Genes: dapF (B7H23_05215, A0A231V415)
  (2S,6S)-2,6-diaminopimelate = meso-2,6-diaminopimelate [RHEA:15393]

Sub-pathway: L-lysine from DL-2,6-diaminopimelate
Step 1 of 1: diaminopimelate decarboxylase (EC 4.1.1.20). Genes: lysA (B7H23_07325, A0A231V3H3)
  meso-2,6-diaminopimelate + H(+) = L-lysine + CO2 [RHEA:15101]
